Pathway: Pyruvate metabolism - Cyprinodon tularosa (White Sands pupfish)
KEGG pathway ctul00620
Organism: Cyprinodon tularosa (White Sands pupfish) (Eukaryotes > Animals > Fishes > other Teleostei)
Projected from a reference pathway through KEGG orthologs, so not all of it need apply to this organism.
Class: Metabolism > Carbohydrate metabolism

Pyruvate oxidation, pyruvate => acetyl-CoA (module M00307, complete in this genome):
(1) Pyruvate + Thiamin diphosphate => 2-(alpha-Hydroxyethyl)thiamine diphosphate. Pyruvate + Thiamin diphosphate <=> 2-(alpha-Hydroxyethyl)thiamine diphosphate + CO2 (R00014, EC 1.2.4.1). Catalysed by pyruvate dehydrogenase E1 component subunit alpha: pdha1a (119778274), 119796075; pyruvate dehydrogenase E1 component subunit beta: pdhb (119790348).
(2) 2-(alpha-Hydroxyethyl)thiamine diphosphate + Enzyme N6-(lipoyl)lysine <=> [Dihydrolipoyllysine-residue acetyltransferase] S-acetyldihydrolipoyllysine + Thiamin diphosphate (R03270, EC 1.2.4.1). Catalysed by pyruvate dehydrogenase E1 component subunit alpha: pdha1a, 119796075; pyruvate dehydrogenase E1 component subunit beta: pdhb.
(3) [Dihydrolipoyllysine-residue acetyltransferase] S-acetyldihydrolipoyllysine <=> Acetyl-CoA + Enzyme N6-(dihydrolipoyl)lysine. Acetyl-CoA + Enzyme N6-(dihydrolipoyl)lysine <=> CoA + [Dihydrolipoyllysine-residue acetyltransferase] S-acetyldihydrolipoyllysine (R02569, EC 2.3.1.12). Catalysed by pyruvate dehydrogenase E2 component (dihydrolipoyllysine-residue acetyltransferase): dlat (119775861).
- Alternative to steps 1-3: Pyruvate => Acetyl-CoA. Pyruvate + CoA + NAD+ <=> Acetyl-CoA + CO2 + NADH + H+ (R00209, EC 1.2.1.104). Catalysed by pyruvate dehydrogenase E1 component subunit alpha: pdha1a, 119796075; pyruvate dehydrogenase E1 component subunit beta: pdhb; dihydrolipoyl dehydrogenase: dldh (119780447); pyruvate dehydrogenase E2 component (dihydrolipoyllysine-residue acetyltransferase): dlat.
(4) Enzyme N6-(dihydrolipoyl)lysine <=> Enzyme N6-(lipoyl)lysine. Enzyme N6-(dihydrolipoyl)lysine + NAD+ <=> Enzyme N6-(lipoyl)lysine + NADH + H+ (R07618, EC 1.8.1.4). Catalysed by dihydrolipoyl dehydrogenase: dldh.

Further reactions:
- (S)-Malate <=> Pyruvate + CO2. (S)-Malate + NADP+ <=> Pyruvate + CO2 + NADPH + H+ (R00216, EC 1.1.1.40). Catalysed by malate dehydrogenase (oxaloacetate-decarboxylating)(NADP+): me1 (119773298), me3 (119786390).
- Oxaloacetate <=> (S)-Malate. (S)-Malate + NAD+ <=> Oxaloacetate + NADH + H+ (R00342, EC 1.1.1.37). Catalysed by malate dehydrogenase: 119778669, mdh1ab (119798098); malate dehydrogenase: mdh2 (119777049).
- Phosphoenolpyruvate => Pyruvate. ATP + Pyruvate <=> ADP + Phosphoenolpyruvate (R00200, EC 2.7.1.40). Catalysed by pyruvate kinase: pklr (119783081), 119787372, pkma (119795128).
- Acetyl phosphate => Acetate. Acetyl phosphate + H2O <=> Acetate + Orthophosphate (R00317, EC 3.6.1.7). Catalysed by acylphosphatase: 119785528, acyp1 (119787530).
- Acetate <=> Acetyl adenylate. ATP + Acetate <=> Diphosphate + Acetyl adenylate (R00316, EC 6.2.1.1). Catalysed by acetyl-CoA synthetase: acss1 (119785087), acss2l (119787183), acss2 (119799425).
- Acetyl adenylate <=> Acetyl-CoA. Acetyl adenylate + CoA <=> AMP + Acetyl-CoA (R00236, EC 6.2.1.1). Catalysed by acetyl-CoA synthetase: acss1, acss2l, acss2.
- Acetyl-CoA => Acetoacetyl-CoA. 2 Acetyl-CoA <=> CoA + Acetoacetyl-CoA (R00238, EC 2.3.1.9). Catalysed by acetyl-CoA C-acetyltransferase: acat2 (119779123), acat1 (119788140).
- (S)-Malate <=> Pyruvate. (S)-Malate + NAD+ <=> Pyruvate + CO2 + NADH + H+ (R00214, EC 1.1.1.38). Catalysed by malate dehydrogenase (oxaloacetate-decarboxylating): me2 (119781112).
- Pyruvate => Oxaloacetate. ATP + Pyruvate + HCO3- <=> ADP + Orthophosphate + Oxaloacetate (R00344, EC 6.4.1.1). Catalysed by pyruvate carboxylase: pcxb (119776388).
- Acetyl-CoA => Malonyl-CoA. ATP + Acetyl-CoA + HCO3- <=> ADP + Orthophosphate + Malonyl-CoA (R00742, EC 6.4.1.2). Catalysed by acetyl-CoA carboxylase / biotin carboxylase 2: acacb (119786620); acetyl-CoA carboxylase / biotin carboxylase 1: acaca (119786094).
- (R)-Lactate => Pyruvate. (R)-Lactate + 2 Ferricytochrome c <=> Pyruvate + 2 Ferrocytochrome c + 2 H+ (R00197, EC 1.1.2.4). Catalysed by D-lactate dehydrogenase (cytochrome): ldhd (119776180).
- Phosphoenolpyruvate => Pyruvate. Nucleoside triphosphate + Pyruvate <=> NDP + Phosphoenolpyruvate (R02320, EC 2.7.1.40). Catalysed by pyruvate kinase: pklr, 119787372, pkma.
- Oxaloacetate <=> Phosphoenolpyruvate. GTP + Oxaloacetate <=> GDP + Phosphoenolpyruvate + CO2 (R00431, EC 4.1.1.32). Catalysed by phosphoenolpyruvate carboxykinase (GTP): pck2 (119776943), pck1 (119793558).
- Oxaloacetate <=> Phosphoenolpyruvate. ITP + Oxaloacetate <=> IDP + Phosphoenolpyruvate + CO2 (R00726, EC 4.1.1.32). Catalysed by phosphoenolpyruvate carboxykinase (GTP): pck2, pck1.
- (S)-Malate <=> Fumarate. (S)-Malate <=> Fumarate + H2O (R01082, EC 4.2.1.2). Catalysed by fumarate hydratase, class II: fh (119780845).
- (S)-Lactate <=> Pyruvate. (S)-Lactate + NAD+ <=> Pyruvate + NADH + H+ (R00703, EC 1.1.1.27). Catalysed by L-lactate dehydrogenase: ldha (119776890), 119780688, ldhbb (119799128).
- Ethanol <=> Acetaldehyde. Ethanol + NADP+ <=> Acetaldehyde + NADPH + H+ (R00746, EC 1.1.1.2). Catalysed by alcohol dehydrogenase (NADP+): akr1a1a (119786558), akr1a1b (119787595).
- Acetaldehyde <=> Acetate. Acetaldehyde + NAD+ + H2O <=> Acetate + NADH + H+ (R00710, EC 1.2.1.3). Catalysed by aldehyde dehydrogenase (NAD+): aldh16a1 (119772703), 119792163, aldh3a2b (119792698), 119796157, 119796160; aldehyde dehydrogenase family 9 member A1: aldh9a1b (119776054), aldh9a1a.1 (119787723); aldehyde dehydrogenase family 7 member A1: aldh7a1 (119774637).
- Ethanol <=> Acetaldehyde. Ethanol + NAD+ <=> Acetaldehyde + NADH + H+ (R00754, EC 1.1.1.1). Catalysed by S-(hydroxymethyl)glutathione dehydrogenase / alcohol dehydrogenase: 119772619, 119772632, 119776333, 119776336, 119776337.
- (R)-S-Lactoylglutathione => (R)-Lactate. (R)-S-Lactoylglutathione + H2O <=> Glutathione + (R)-Lactate (R01736, EC 3.1.2.6). Catalysed by hydroxyacylglutathione hydrolase: 119798370.
- (R)-Lactaldehyde <=> Methylglyoxal. (R)-Lactaldehyde + NAD+ <=> Methylglyoxal + NADH + H+ (R02527, EC 1.1.1.79). Catalysed by glyoxylate/hydroxypyruvate reductase: grhpra (119790824), grhprb (119794207).
- (R)-S-Lactoylglutathione <=> Methylglyoxal. (R)-S-Lactoylglutathione <=> Glutathione + Methylglyoxal (R02530, EC 4.4.1.5). Catalysed by lactoylglutathione lyase: glo1 (119776159).

Modules complete in this genome:
- Pyruvate oxidation, pyruvate => acetyl-CoA (M00307)
